Pathway: O-Antigen nucleotide sugar biosynthesis - Trichodesmium erythraeum
KEGG pathway ter00541
Organism: Trichodesmium erythraeum (Prokaryotes > Bacteria > Cyanobacteriota > Trichodesmium)
Genes are placed on KEGG's reference pathway by orthology. The organism may not use every step.
Class: Metabolism > Glycan biosynthesis and metabolism

## dTDP-L-Rha biosynthesis, Glc-1P => dTDP-L-Rha (module M00793, complete in this genome)
Step 1: D-Glucose 1-phosphate => dTDP-glucose. dTTP + D-Glucose 1-phosphate <=> Diphosphate + dTDP-glucose (R02328, EC 2.7.7.24). Catalysed by glucose-1-phosphate thymidylyltransferase: Tery_1537.
Step 2: dTDP-glucose => dTDP-4-oxo-6-deoxy-D-glucose. dTDP-glucose <=> dTDP-4-oxo-6-deoxy-D-glucose + H2O (R06513, EC 4.2.1.46). Catalysed by dTDP-glucose 4,6-dehydratase: Tery_0957.
Step 3: dTDP-4-oxo-6-deoxy-D-glucose <=> dTDP-4-dehydro-beta-L-rhamnose (R06514, EC 5.1.3.13). Catalysed by dTDP-4-dehydrorhamnose 3,5-epimerase: Tery_1346.
Step 4: dTDP-4-dehydro-beta-L-rhamnose => dTDP-L-rhamnose. dTDP-L-rhamnose + NADP+ <=> dTDP-4-dehydro-beta-L-rhamnose + NADPH + H+ (R02777, EC 1.1.1.133). Catalysed by dTDP-4-dehydrorhamnose reductase: Tery_1344.

## GDP-D-Rha4N biosynthesis, Fru-6P => GDP-D-Rha4N (module M01006, complete in this genome)
Step 1: D-Fructose 6-phosphate => D-Mannose 6-phosphate. D-Mannose 6-phosphate <=> D-Fructose 6-phosphate (R00772, EC 5.3.1.8). Catalysed by mannose-6-phosphate isomerase: Tery_0471, Tery_0468, Tery_4760.
Step 2: D-Mannose 6-phosphate <=> D-Mannose 1-phosphate (R01818, EC 5.4.2.8). Catalysed by mannose-1-phosphate guanylyltransferase / phosphomannomutase: Tery_3188.
Step 3: D-Mannose 1-phosphate <=> GDP-mannose. GTP + D-Mannose 1-phosphate <=> Diphosphate + GDP-mannose (R00885, EC 2.7.7.13). Catalysed by mannose-1-phosphate guanylyltransferase: Tery_1856.
Step 4: GDP-mannose => GDP-4-dehydro-6-deoxy-D-mannose. GDP-mannose <=> GDP-4-dehydro-6-deoxy-D-mannose + H2O (R00888, EC 4.2.1.47). Catalysed by GDPmannose 4,6-dehydratase: Tery_0490, Tery_2945.
Step 5: GDP-4-dehydro-6-deoxy-D-mannose => GDP-4-amino-4,6-dideoxy-alpha-D-mannose. GDP-4-amino-4,6-dideoxy-alpha-D-mannose + 2-Oxoglutarate <=> GDP-4-dehydro-6-deoxy-D-mannose + L-Glutamate (R10460, EC 2.6.1.102). Catalysed by perosamine synthetase: Tery_4955.

## UDP-GalNAcA biosynthesis, UDP-GlcNAc => UDP-GalNAcA (module M01036, partly present)
Step 1: UDP-N-acetyl-alpha-D-glucosamine => UDP-N-acetyl-2-amino-2-deoxy-D-glucuronate. UDP-N-acetyl-alpha-D-glucosamine + 2 NAD+ + H2O <=> UDP-N-acetyl-2-amino-2-deoxy-D-glucuronate + 2 NADH + 2 H+ (R00421, EC 1.1.1.136). Catalysed by UDP-N-acetyl-D-glucosamine/UDP-N-acetyl-D-galactosamine dehydrogenase: Tery_2267.
Step 2: UDP-N-acetyl-2-amino-2-deoxy-D-glucuronate <=> UDP-N-acetyl-D-galactosaminuronic acid. Reaction R08706. No gene is listed for this step.
Step 3: From the substrate of step 1: UDP-N-acetyl-alpha-D-glucosamine => UDP-N-acetyl-D-galactosamine. Reaction R00418. No gene is listed for this step.
Step 4: UDP-N-acetyl-D-galactosamine => UDP-N-acetyl-D-galactosaminuronic acid. UDP-N-acetyl-D-galactosamine + 2 NAD+ + H2O <=> UDP-N-acetyl-D-galactosaminuronic acid + 2 NADH + 2 H+ (R06894, EC 1.1.1.-). Catalysed by UDP-N-acetyl-D-glucosamine/UDP-N-acetyl-D-galactosamine dehydrogenase: Tery_2267.

## Further reactions
* UDP-glucose => UDP-glucuronate. UDP-glucose + H2O + 2 NAD+ <=> UDP-glucuronate + 2 NADH + 2 H+ (R00286, EC 1.1.1.22). Catalysed by UDPglucose 6-dehydrogenase: Tery_2477, Tery_2263.
* D-Glucose 1-phosphate <=> CDP-glucose. CTP + D-Glucose 1-phosphate <=> Diphosphate + CDP-glucose (R00956, EC 2.7.7.33). Catalysed by glucose-1-phosphate cytidylyltransferase: Tery_2260.
* CDP-4-dehydro-6-deoxy-D-glucose => CDP-4-dehydro-3,6-dideoxy-D-glucose. CDP-4-dehydro-3,6-dideoxy-D-glucose + NAD+ + H2O <=> CDP-4-dehydro-6-deoxy-D-glucose + NADH + H+ (R03391, EC 1.17.1.1). Catalysed by CDP-4-dehydro-6-deoxyglucose reductase, E1: Tery_2261.
* CDP-4-dehydro-6-deoxy-D-glucose => CDP-4-dehydro-3,6-dideoxy-D-glucose. CDP-4-dehydro-3,6-dideoxy-D-glucose + NADP+ + H2O <=> CDP-4-dehydro-6-deoxy-D-glucose + NADPH + H+ (R03392, EC 1.17.1.1). Catalysed by CDP-4-dehydro-6-deoxyglucose reductase, E1: Tery_2261.
* GDP-4-dehydro-6-deoxy-D-mannose => GDP-L-fucose. GDP-L-fucose + NADP+ <=> GDP-4-dehydro-6-deoxy-D-mannose + NADPH + H+ (R05692, EC 1.1.1.271). Catalysed by GDP-L-fucose synthase: Tery_0491.
* UDP-N-acetyl-alpha-D-glucosamine <=> UDP-N-acetyl-D-mannosamine (R00420, EC 5.1.3.14). Catalysed by UDP-N-acetylglucosamine 2-epimerase (non-hydrolysing): Tery_2401.
* D-Glucose 1-phosphate <=> UDP-glucose. UTP + D-Glucose 1-phosphate <=> Diphosphate + UDP-glucose (R00289, EC 2.7.7.9). Catalysed by UTP--glucose-1-phosphate uridylyltransferase: Tery_2112.
* N-Acetyl-alpha-D-glucosamine 1-phosphate => UDP-N-acetyl-alpha-D-glucosamine. UTP + N-Acetyl-alpha-D-glucosamine 1-phosphate <=> Diphosphate + UDP-N-acetyl-alpha-D-glucosamine (R00416, EC 2.7.7.23). Catalysed by bifunctional UDP-N-acetylglucosamine pyrophosphorylase / glucosamine-1-phosphate N-acetyltransferase: Tery_0560.

## Other genes on the map
* Tery_4279: UDP-galactose 4-epimerase [K01784; EC 5.1.3.2]

## Modules complete in this genome
* dTDP-L-Rha biosynthesis, Glc-1P => dTDP-L-Rha (M00793)
* GDP-L-Fuc biosynthesis, GDP-Man => GDP-L-Fuc (M01016)
* GDP-D-Rha4N biosynthesis, Fru-6P => GDP-D-Rha4N (M01006)
